Lipoprotein biosynthesis (N-acyl transfer) in Sphingobacterium zhuxiongii

Class: Protein modification. Proteins placed by automatic annotation (unreviewed entries).

Member: apolipoprotein N-acyltransferase (EC 2.3.1.269). Genes: lnt (GFH32_13630, A0A5Q0QDD9)
  N-terminal S-1,2-diacyl-sn-glyceryl-L-cysteinyl-[lipoprotein] + a glycerophospholipid = N-acyl-S-1,2-diacyl-sn-glyceryl-L-cysteinyl-[lipoprotein] + a 2-acyl-sn-glycero-3-phospholipid + H(+) [RHEA:48228]
